MapMan bin: Protein modification > targeting peptide maturation > endomembrane system > SPC endoplasmic signal peptidase complex > component SPCs3
Species: Cucumis sativus L.
Database: MapMan bin assignment (PLAZA 5.0)
Identifier: 18.11.1.1.4
Parent bin: Protein modification > targeting peptide maturation > endomembrane system > SPC endoplasmic signal peptidase complex

Genes assigned to this bin (2):
- CsaV3_1G039080
- CsaV3_2G005090
